MapMan bin: Amino acid metabolism > biosynthesis > shikimate family > phenylalanine and tyrosine > prephenate aminotransferase (PPA-AT)
Species: Hordeum vulgare
Database: MapMan bin assignment (PLAZA 5.0)
Identifier: 4.1.5.2.2
Parent bin: Amino acid metabolism > biosynthesis > shikimate family > phenylalanine and tyrosine

Genes assigned to this bin (1):
- Horvu_MOREX_1H01G479100
